Lipid metabolism > glycerolipid biosynthesis > triacylglycerol > acyl-CoA:diacylglycerol acyltransferase activities > cytosolic acyl-CoA:diacylglycerol acyltransferase (DGAT3)
Sorghum bicolor, MapMan bin assignment (PLAZA 5.0)

Identifier: 5.2.3.1.3
Parent bin: Lipid metabolism > glycerolipid biosynthesis > triacylglycerol > acyl-CoA:diacylglycerol acyltransferase activities

Genes assigned to this bin (1):
- LOC8071290 (diacylglycerol O-acyltransferase 3, cytosolic)
